Pathway: Sulfur metabolism - Thalassobaculum sp. OXR-137
KEGG pathway thar00920
Organism: Thalassobaculum sp. OXR-137 (Prokaryotes > Bacteria > Alphaproteobacteria > Thalassobaculum)
The steps and any description are KEGG's general ones. This genome's genes are matched to them by orthology.
Class: Metabolism > Energy metabolism

Assimilatory sulfate reduction, sulfate => H2S (module M00176, complete in this genome)
Step 1: Sulfate <=> Adenylyl sulfate. ATP + Sulfate <=> Diphosphate + Adenylyl sulfate (R00529, EC 2.7.7.4). Catalysed by bifunctional enzyme CysN/CysC: cysC (T8K17_16700); sulfate adenylyltransferase subunit 2: cysD (T8K17_16705).
Step 2: Adenylyl sulfate => 3'-Phosphoadenylyl sulfate. ATP + Adenylyl sulfate <=> ADP + 3'-Phosphoadenylyl sulfate (R00509, EC 2.7.1.25). Catalysed by bifunctional enzyme CysN/CysC: cysC.
Step 3: 3'-Phosphoadenylyl sulfate => Sulfite. Thioredoxin + 3'-Phosphoadenylyl sulfate <=> Thioredoxin disulfide + Sulfite + Adenosine 3',5'-bisphosphate (R02021, EC 1.8.4.8). Catalysed by phosphoadenosine phosphosulfate reductase: T8K17_03200.
Step 4: Sulfite <=> Hydrogen sulfide. Hydrogen sulfide + 3 NADP+ + 3 H2O <=> Sulfite + 3 NADPH + 3 H+ (R00858, EC 1.8.1.2). Catalysed by sulfite reductase (NADPH) flavoprotein alpha-component: T8K17_04070; sulfite reductase (NADPH) hemoprotein beta-component: T8K17_07520.

Cysteine biosynthesis, serine => cysteine (module M00021, complete in this genome)
Step 1: L-Serine => O-Acetyl-L-serine. L-Serine + Acetyl-CoA <=> O-Acetyl-L-serine + CoA (R00586, EC 2.3.1.30). Catalysed by serine O-acetyltransferase: cysE (T8K17_03215).
Step 2: O-Acetyl-L-serine + Hydrogen sulfide => L-Cysteine. O-Acetyl-L-serine + Hydrogen sulfide <=> L-Cysteine + Acetate (R00897, EC 2.5.1.47). Catalysed by cysteine synthase: T8K17_17765.

Dimethylsulfoniopropionate (DMSP) degradation, demethylation pathway, DMSP => methanethiol (module M00990, partly present)
Step 1: S,S-Dimethyl-beta-propiothetin => 3-(Methylthio)propanoate. Reaction R10333. No gene is listed for this step.
Step 2: 3-(Methylthio)propanoate => 3-(Methylthio)propanoyl-CoA. ATP + 3-(Methylthio)propanoate + CoA <=> AMP + Diphosphate + 3-(Methylthio)propanoyl-CoA (R10820, EC 6.2.1.44). Catalysed by 3-(methylthio)propionyl---CoA ligase: T8K17_03380, T8K17_14580, T8K17_19005.
Step 3: 3-(Methylthio)propanoyl-CoA => 3-(Methylthio)acryloyl-CoA. 3-(Methylthio)propanoyl-CoA + Acceptor <=> 3-(Methylthio)acryloyl-CoA + Reduced acceptor (R11130, EC 1.3.99.41). Catalysed by 3-(methylsulfanyl)propanoyl-CoA dehydrogenase: T8K17_03360.
Step 4: 3-(Methylthio)acryloyl-CoA => Methanethiol + Acetaldehyde. Reaction R10936. No gene is listed for this step.

Further reactions
  S,S-Dimethyl-beta-propiothetin <=> Dimethyl sulfide + Acrylic acid (R02574, EC 4.4.1.3). Catalysed by dimethylpropiothetin dethiomethylase: T8K17_01460.
  3'-Phosphoadenylyl sulfate => Adenylyl sulfate. 3'-Phosphoadenylyl sulfate + H2O <=> Adenylyl sulfate + Orthophosphate (R00508, EC 3.1.3.7). Catalysed by 3'(2'), 5'-bisphosphate nucleotidase: cysQ (T8K17_14505).
  O-Succinyl-L-homoserine + Hydrogen sulfide => Succinate + L-Homocysteine. O-Succinyl-L-homoserine + Hydrogen sulfide <=> L-Homocysteine + Succinate (R01288, EC 2.5.1.48, 2.5.1.-). Catalysed by cystathionine gamma-synthase: T8K17_21495; O-succinylhomoserine sulfhydrylase: metZ (T8K17_07900).
  Sulfite => Sulfate. Sulfite + Quinone + H2O <=> Sulfate + Hydroquinone (R11487, EC 1.8.5.6). Catalysed by sulfite dehydrogenase (quinone) subunit SoeA: T8K17_12480; sulfite dehydrogenase (quinone) subunit SoeB: T8K17_12475; sulfite dehydrogenase (quinone) subunit SoeC: T8K17_12470.
  Thiosulfate => Sulfite. Thiosulfate + Cyanide ion <=> Sulfite + Thiocyanate (R01931, EC 2.8.1.1). Catalysed by thiosulfate/3-mercaptopyruvate sulfurtransferase: T8K17_02185, sseA (T8K17_17760).
  L-Homoserine => O-Succinyl-L-homoserine. Succinyl-CoA + L-Homoserine <=> CoA + O-Succinyl-L-homoserine (R01777, EC 2.3.1.46). Catalysed by homoserine O-acetyltransferase/O-succinyltransferase: T8K17_02960; homoserine O-succinyltransferase/O-acetyltransferase: metA (T8K17_10095).
  (2R)-2-Hydroxy-4-(methylsulfanyl)butanoate => (2R)-4-(Dimethylsulfaniumyl)-2-hydroxybutanoate. S-Adenosyl-L-methionine + (2R)-2-Hydroxy-4-(methylsulfanyl)butanoate <=> S-Adenosyl-L-homocysteine + (2R)-4-(Dimethylsulfaniumyl)-2-hydroxybutanoate (R12666, EC 2.1.1.373). Catalysed by 2-hydroxy-4-(methylsulfanyl)butanoate S-methyltransferase: T8K17_10035.

Other genes on the map
  T8K17_15500: ABC transporter ATP-binding protein [K10831; EC 7.6.2.7]
  T8K17_15505: ABC transporter substrate-binding protein [K15551]
  T8K17_15495: ABC transporter permease subunit [K15552]

Modules complete in this genome
  Cysteine biosynthesis, serine => cysteine (M00021)
  Assimilatory sulfate reduction, sulfate => H2S (M00176)
